Organism: Corynebacterium lowii. Proteins placed by automatic annotation (unreviewed entries).

Other members. Genes: pafA (Clow_01877, A0A0Q0U1T2)

Pathway: protein pupylation (protein modification) in Corynebacterium lowii.
